A KEGG organism pathway
Organism: Leucoraja erinaceus (little skate) (Eukaryotes > Animals > other Vertebrates > Cartilaginous fishes)
Genes are placed on KEGG's reference pathway by orthology. The organism may not use every step.

## Genes
  neu1 (129694595): sialidase-1 [K01186; EC 3.2.1.18]
  129695621: sialidase-4-like [K12357; EC 3.2.1.18]
  129698337: sialidase-3-like [K12357; EC 3.2.1.18]
  neu4 (129703492): sialidase-4 [K12357; EC 3.2.1.18]
  129694147: sialidase-3-like [K12357; EC 3.2.1.18]
  129710798: beta-galactosidase-like [K12309; EC 3.2.1.23]
  hexb (129695306): beta-hexosaminidase subunit beta isoform X1 [K12373; EC 3.2.1.52]
  129706849: hexosaminidase D-like isoform X1 [K14459; EC 3.2.1.52]
  129708078: hexosaminidase D-like isoform X1 [K14459; EC 3.2.1.52]
  man2c1 (129713540): alpha-mannosidase 2C1 [K01191; EC 3.2.1.24]
  man2b1 (129714513): lysosomal alpha-mannosidase [K12311; EC 3.2.1.24]
  man2b2 (129701700): epididymis-specific alpha-mannosidase [K12312; EC 3.2.1.24]
  manba (129696655): LOW QUALITY PROTEIN: beta-mannosidase [K01192; EC 3.2.1.25]
  engase (129708434): cytosolic endo-beta-N-acetylglucosaminidase [K01227; EC 3.2.1.96]
  129709699: tissue alpha-L-fucosidase-like [K01206; EC 3.2.1.51]
  fuca2 (129699385): plasma alpha-L-fucosidase [K01206; EC 3.2.1.51]
  129716206: N(4)-(beta-N-acetylglucosaminyl)-L-asparaginase- like isoform X1 [K01444; EC 3.5.1.26]
  129716207: LOW QUALITY PROTEIN: N(4)-(beta-N-acetylglucosaminyl)-L-asparaginase-like [K01444; EC 3.5.1.26]
  gba1 (129716424): lysosomal acid glucosylceramidase [K01201; EC 3.2.1.45]
  gba2 (129695773): non-lysosomal glucosylceramidase [K17108; EC 3.2.1.45]

The pathway described above: Other glycan degradation - Leucoraja erinaceus (little skate)
KEGG pathway leri00511
Class: Metabolism > Glycan biosynthesis and metabolism

## Related pathways
  N-Glycan biosynthesis; Glycosphingolipid biosynthesis - ganglio series
